AGORA2 Parabacteroides distasonis ERR1204048: Glycerophospholipid metabolism (part 2 of 2)
Organism: Parabacteroides distasonis ERR1204048
149 reactions and 21 genes.
Reactions are grouped by the subsystem they have in other AGORA2 strains.

74. anteisopentadecanoyl-CDPdiacylglycerol-serine O-phosphatidyltransferase, EC 2.7.8.8
   CDP-1,2-dianteisopentadecanoylglycerol (12-methyl-tetradecanoyl, anteiso-C15) + L-serine => CMP + proton + Phosphatidylserine (12-methyl-tetradecanoyl, anteiso-C15)  (cytoplasm)
   Genes: ERR1204048.contigs.RAST.CDS.1887

75. anteisopentadecanoyl-phosphatidylserine decarboxylase, EC 4.1.1.65
   proton + Phosphatidylserine (12-methyl-tetradecanoyl, anteiso-C15) => Carbon dioxide + Phosphatidylethanolamine (12-methyl-tetradecanoyl, anteiso-C15)  (cytoplasm)
   Genes: ERR1204048.contigs.RAST.CDS.1888

76. CDP-diacylglycerol synthetase (n-C12:0), EC 2.7.7.41
   CTP + proton + 1,2-didodecanoyl-sn-glycerol 3-phosphate => CDP-1,2-didodecanoylglycerol + Diphosphate  (cytoplasm)
   Genes: ERR1204048.contigs.RAST.CDS.2743

77. Phosphatidylserine syntase (n-C12:0), EC 2.7.8.8
   CDP-1,2-didodecanoylglycerol + L-serine => CMP + proton + phosphatidylserine (didodecanoyl, n-C12:0)  (cytoplasm)
   Genes: ERR1204048.contigs.RAST.CDS.1887

78. Phosphatidylserine decarboxylase (n-C12:0), EC 4.1.1.65
   proton + phosphatidylserine (didodecanoyl, n-C12:0) => Carbon dioxide + phosphatidylethanolamine (didodecanoyl, n-C12:0)  (cytoplasm)
   Genes: ERR1204048.contigs.RAST.CDS.1888

79. 1-tetradecanoyl-sn-glycerol 3-phosphate O-acyltransferase (n-C14:0), EC 2.3.1.51
   1-tetradecanoyl-sn-glycerol 3-phosphate + Myristoyl-ACP (n-C14:0ACP) => acyl carrier protein + 1,2-ditetradecanoyl-sn-glycerol 3-phosphate  (cytoplasm)
   Genes: ERR1204048.contigs.RAST.CDS.3139 or ERR1204048.contigs.RAST.CDS.1661 or ERR1204048.contigs.RAST.CDS.2698

80. 1-tetradec-7-enoyl-sn-glycerol 3-phosphate O-acyltransferase (n-C14:1), EC 2.3.1.51
   1-tetradec-7-enoyl-sn-glycerol 3-phosphate + cis-tetradec-7-enoyl-[acyl-carrier protein] (n-C14:1) => acyl carrier protein + 1,2-ditetradec-7-enoyl-sn-glycerol 3-phosphate  (cytoplasm)
   Genes: ERR1204048.contigs.RAST.CDS.1661 or ERR1204048.contigs.RAST.CDS.2698 or ERR1204048.contigs.RAST.CDS.3139

81. CDP-diacylglycerol synthetase (n-C14:1), EC 2.7.7.41
   CTP + proton + 1,2-ditetradec-7-enoyl-sn-glycerol 3-phosphate => CDP-1,2-ditetradec-7-enoylglycerol + Diphosphate  (cytoplasm)
   Genes: ERR1204048.contigs.RAST.CDS.2743

82. Phosphatidylserine syntase (n-C14:1), EC 2.7.8.8
   CDP-1,2-ditetradec-7-enoylglycerol + L-serine => CMP + proton + phosphatidylserine (ditetradec-7-enoyl, n-C14:1)  (cytoplasm)
   Genes: ERR1204048.contigs.RAST.CDS.1887

83. Phosphatidylserine decarboxylase (n-C14:1), EC 4.1.1.65
   proton + phosphatidylserine (ditetradec-7-enoyl, n-C14:1) => Carbon dioxide + phosphatidylethanolamine (ditetradec-7-enoyl, n-C14:1)  (cytoplasm)
   Genes: ERR1204048.contigs.RAST.CDS.1888

84. 1-hexadecanoyl-sn-glycerol 3-phosphate O-acyltransferase (n-C16:0), EC 2.3.1.51
   1-hexadecanoyl-sn-glycerol 3-phosphate + Palmitoyl-ACP (n-C16:0ACP) => acyl carrier protein + 1,2-dihexadecanoyl-sn-glycerol 3-phosphate  (cytoplasm)
   Genes: ERR1204048.contigs.RAST.CDS.2698 or ERR1204048.contigs.RAST.CDS.1661 or ERR1204048.contigs.RAST.CDS.3139

85. 1-hexadec-7-enoyl-sn-glycerol 3-phosphate O-acyltransferase (n-C16:1), EC 2.3.1.51
   1-hexadec-9-enoyl-sn-glycerol 3-phosphate + cis-hexadec-9-enoyl-[acyl-carrier protein] (n-C16:1) => acyl carrier protein + 1,2-dihexadec-9-enoyl-sn-glycerol 3-phosphate  (cytoplasm)
   Genes: ERR1204048.contigs.RAST.CDS.2698 or ERR1204048.contigs.RAST.CDS.1661 or ERR1204048.contigs.RAST.CDS.3139

86. CDP-diacylglycerol synthetase (n-C16:1), EC 2.7.7.41
   CTP + proton + 1,2-dihexadec-9-enoyl-sn-glycerol 3-phosphate => CDP-1,2-dihexadec-9-enoylglycerol + Diphosphate  (cytoplasm)
   Genes: ERR1204048.contigs.RAST.CDS.2743

87. Phosphatidylserine syntase (n-C16:1), EC 2.7.8.8
   CDP-1,2-dihexadec-9-enoylglycerol + L-serine => CMP + proton + phosphatidylserine (dihexadec-9-enoyl, n-C16:1)  (cytoplasm)
   Genes: ERR1204048.contigs.RAST.CDS.1887

88. Phosphatidylserine decarboxylase (n-C16:1), EC 4.1.1.65
   proton + phosphatidylserine (dihexadec-9-enoyl, n-C16:1) => Carbon dioxide + phosphatidylethanolamine (dihexadec-9enoyl, n-C16:1)  (cytoplasm)
   Genes: ERR1204048.contigs.RAST.CDS.1888

89. 1-octadec-7-enoyl-sn-glycerol 3-phosphate O-acyltransferase (n-C18:1), EC 2.3.1.51
   1-octadec-11-enoyl-sn-glycerol 3-phosphate + cis-octadec-11-enoyl-[acyl-carrier protein] (n-C18:1) => acyl carrier protein + 1,2-dioctadec-11-enoyl-sn-glycerol 3-phosphate  (cytoplasm)
   Genes: ERR1204048.contigs.RAST.CDS.1661 or ERR1204048.contigs.RAST.CDS.2698 or ERR1204048.contigs.RAST.CDS.3139

90. CDP-diacylglycerol synthetase (n-C18:1), EC 2.7.7.41
   CTP + proton + 1,2-dioctadec-11-enoyl-sn-glycerol 3-phosphate => CDP-1,2-dioctadec-11-enoylglycerol + Diphosphate  (cytoplasm)
   Genes: ERR1204048.contigs.RAST.CDS.2743

91. Phosphatidylserine syntase (n-C18:1), EC 2.7.8.8
   CDP-1,2-dioctadec-11-enoylglycerol + L-serine => CMP + proton + phosphatidylserine (dioctadec-11-enoyl, n-C18:1)  (cytoplasm)
   Genes: ERR1204048.contigs.RAST.CDS.1887

92. Phosphatidylserine decarboxylase (n-C18:1), EC 4.1.1.65
   proton + phosphatidylserine (dioctadec-11-enoyl, n-C18:1) => Carbon dioxide + phosphatidylethanolamine (dioctadec-11-enoyl, n-C18:1)  (cytoplasm)
   Genes: ERR1204048.contigs.RAST.CDS.1888

93. diacylglycerol kinase (n-C12:0), EC 2.7.1.107
   1,2-Diacyl-sn-glycerol (didodecanoyl, n-C12:0) + ATP => ADP + proton + 1,2-didodecanoyl-sn-glycerol 3-phosphate  (cytoplasm)
   Genes: ERR1204048.contigs.RAST.CDS.2846

94. diacylglycerol kinase (n-C14:0), EC 2.7.1.107
   1,2-Diacyl-sn-glycerol (ditetradecanoyl, n-C14:0) + ATP => ADP + proton + 1,2-ditetradecanoyl-sn-glycerol 3-phosphate  (cytoplasm)
   Genes: ERR1204048.contigs.RAST.CDS.2846

95. diacylglycerol kinase (n-C14:1), EC 2.7.1.107
   1,2-Diacyl-sn-glycerol (ditetradec-7-enoyl, n-C14:1) + ATP => ADP + proton + 1,2-ditetradec-7-enoyl-sn-glycerol 3-phosphate  (cytoplasm)
   Genes: ERR1204048.contigs.RAST.CDS.2846

96. diacylglycerol kinase (n-C16:0), EC 2.7.1.107
   1,2-Diacyl-sn-glycerol (dihexadecanoyl, n-C16:0) + ATP => ADP + proton + 1,2-dihexadecanoyl-sn-glycerol 3-phosphate  (cytoplasm)
   Genes: ERR1204048.contigs.RAST.CDS.2846

97. diacylglycerol kinase (n-C16:1), EC 2.7.1.107
   1,2-Diacyl-sn-glycerol (dihexadec-9-enoyl, n-C16:1) + ATP => ADP + proton + 1,2-dihexadec-9-enoyl-sn-glycerol 3-phosphate  (cytoplasm)
   Genes: ERR1204048.contigs.RAST.CDS.2846

98. diacylglycerol kinase (n-C18:0), EC 2.7.1.107
   1,2-Diacyl-sn-glycerol (dioctadecanoyl, n-C18:0) + ATP => ADP + proton + 1,2-dioctadecanoyl-sn-glycerol 3-phosphate  (cytoplasm)
   Genes: ERR1204048.contigs.RAST.CDS.2846

99. diacylglycerol kinase (n-C18:1), EC 2.7.1.107
   1,2-Diacyl-sn-glycerol (dioctadec-11-enoyl, n-C18:1) + ATP => ADP + proton + 1,2-dioctadec-11-enoyl-sn-glycerol 3-phosphate  (cytoplasm)
   Genes: ERR1204048.contigs.RAST.CDS.2846

100. Glycerophosphodiester Phosphodiesterase (Glycerophosphocholine), EC 3.1.4.2, 3.1.4.46
   sn-Glycero-3-phosphocholine + Water => Choline + Glycerol 3-phosphate + proton  (cytoplasm)
   Genes: ERR1204048.contigs.RAST.CDS.1588 or ERR1204048.contigs.RAST.CDS.771

101. anteisoheptadecanoyl-Diacylglycerol kinase, EC 2.7.1.107
   1,2-Dianteisoheptadecanoyl-sn-glycerol + ATP => ADP + proton + 1,2-dianteisoheptadecanoyl-sn-glycerol 3-phosphate (14-methyl-hexadecanoyl, anteiso-C17)  (cytoplasm)
   Genes: ERR1204048.contigs.RAST.CDS.2846

102. anteisopentadecanoyl-Diacylglycerol kinase, EC 2.7.1.107
   1,2-Dianteisopentadecanoyl-sn-glycerol + ATP => ADP + proton + 1,2-dianteisopentadecanoyl-sn-glycerol 3-phosphate (12-methyl-tetradecanoyl, anteiso-C15)  (cytoplasm)
   Genes: ERR1204048.contigs.RAST.CDS.2846

103. isoheptadecanoyl-Diacylglycerol kinase, EC 2.7.1.107
   1,2-Diisoheptadecanoyl-sn-glycerol + ATP => ADP + proton + 1,2-diisoheptadecanoyl-sn-glycerol 3-phosphate (15-methyl-hexadecanoyl, iso-C17)  (cytoplasm)
   Genes: ERR1204048.contigs.RAST.CDS.2846

104. isohexadecanoyl-Diacylglycerol kinase, EC 2.7.1.107
   1,2-Diisohexadecanoyl-sn-glycerol + ATP => ADP + proton + 1,2-diisohexadecanoyl-sn-glycerol 3-phosphate (14-methyl-pentadecanoyl, iso-C16)  (cytoplasm)
   Genes: ERR1204048.contigs.RAST.CDS.2846

105. isopentadecanoyl-Diacylglycerol kinase, EC 2.7.1.107
   1,2-Diisopentadecanoyl-sn-glycerol + ATP => ADP + proton + 1,2-diisopentadecanoyl-sn-glycerol 3-phosphate (13-methyl-tetradecanoyl, iso-C15)  (cytoplasm)
   Genes: ERR1204048.contigs.RAST.CDS.2846

106. isotetradecanoyl-Diacylglycerol kinase, EC 2.7.1.107
   1,2-Diisotetradecanoyl-sn-glycerol + ATP => ADP + proton + 1,2-diisotetradecanoyl-sn-glycerol 3-phosphate (12-methyl-tridecanoyl, iso-C14)  (cytoplasm)
   Genes: ERR1204048.contigs.RAST.CDS.2846

107. Lysophospholipase L1 (2-acylglycerophosphotidate, n-C12:0), EC 3.1.1.5
   1-acyl-sn-glycerol 3-phosphate(2-) + Water => laurate + Glycerol 3-phosphate + proton  (cytoplasm)
   Genes: ERR1204048.contigs.RAST.CDS.3137

108. Lysophospholipase L1 (2-acylglycerophosphotidate, n-C14:0), EC 3.1.1.5
   1-tetradecanoyl-sn-glycerol 3-phosphate + Water => Glycerol 3-phosphate + proton + tetradecanoate (n-C14:0)  (cytoplasm)
   Genes: ERR1204048.contigs.RAST.CDS.3137

109. Lysophospholipase L1 (2-acylglycerophosphotidate, n-C14:1), EC 3.1.1.5
   1-tetradec-7-enoyl-sn-glycerol 3-phosphate + Water => Glycerol 3-phosphate + proton + tetradecenoate (n-C14:1)  (cytoplasm)
   Genes: ERR1204048.contigs.RAST.CDS.3137

110. Lysophospholipase L1 (2-acylglycerophosphotidate, n-C16:0), EC 3.1.1.5
   1-hexadecanoyl-sn-glycerol 3-phosphate + Water => Glycerol 3-phosphate + proton + Hexadecanoate (n-C16:0)  (cytoplasm)
   Genes: ERR1204048.contigs.RAST.CDS.3137

111. Lysophospholipase L1 (2-acylglycerophosphotidate, n-C16:1), EC 3.1.1.5
   1-hexadec-9-enoyl-sn-glycerol 3-phosphate + Water => Glycerol 3-phosphate + proton + Hexadecenoate (n-C16:1)  (cytoplasm)
   Genes: ERR1204048.contigs.RAST.CDS.3137

112. Lysophospholipase L1 (2-acylglycerophosphotidate, n-C18:1), EC 3.1.1.5
   1-octadec-11-enoyl-sn-glycerol 3-phosphate + Water => Glycerol 3-phosphate + proton + octadecenoate (n-C18:1)  (cytoplasm)
   Genes: ERR1204048.contigs.RAST.CDS.3137

113. Lysophospholipase L1 (2-acylglycerophosphoethanolamine, n-C12:0), EC 3.1.1.5
   1-Acyl-sn-glycero-3-phosphoethanolamine (n-C12:0) + Water => laurate + sn-Glycero-3-phosphoethanolamine + proton  (cytoplasm)
   Genes: ERR1204048.contigs.RAST.CDS.3137

114. Glycerophosphodiester phosphodiesterase (Glycerophosphoethanolamine), EC 3.1.4.46
   sn-Glycero-3-phosphoethanolamine + Water => Ethanolamine + Glycerol 3-phosphate + proton  (cytoplasm)
   Genes: ERR1204048.contigs.RAST.CDS.1588 or ERR1204048.contigs.RAST.CDS.771

115. Lysophospholipase L1 (2-acylglycerophosphoethanolamine, n-C14:0), EC 3.1.1.5
   1-Acyl-sn-glycero-3-phosphoethanolamine (n-C14:0) + Water => sn-Glycero-3-phosphoethanolamine + proton + tetradecanoate (n-C14:0)  (cytoplasm)
   Genes: ERR1204048.contigs.RAST.CDS.3137

116. Lysophospholipase L1 (2-acylglycerophosphoethanolamine, n-C14:1), EC 3.1.1.5
   1-Acyl-sn-glycero-3-phosphoethanolamine (n-C14:1) + Water => sn-Glycero-3-phosphoethanolamine + proton + tetradecenoate (n-C14:1)  (cytoplasm)
   Genes: ERR1204048.contigs.RAST.CDS.3137

117. Lysophospholipase L1 (2-acylglycerophosphoethanolamine, n-C16:0), EC 3.1.1.5
   1-Acyl-sn-glycero-3-phosphoethanolamine (n-C16:0) + Water => sn-Glycero-3-phosphoethanolamine + proton + Hexadecanoate (n-C16:0)  (cytoplasm)
   Genes: ERR1204048.contigs.RAST.CDS.3137

118. Lysophospholipase L1 (2-acylglycerophosphoethanolamine, n-C16:1), EC 3.1.1.5
   1-Acyl-sn-glycero-3-phosphoethanolamine (n-C16:1) + Water => sn-Glycero-3-phosphoethanolamine + proton + Hexadecenoate (n-C16:1)  (cytoplasm)
   Genes: ERR1204048.contigs.RAST.CDS.3137

119. Lysophospholipase L1 (2-acylglycerophosphoethanolamine, n-C18:0), EC 3.1.1.5
   1-Acyl-sn-glycero-3-phosphoethanolamine (n-C18:0) + Water => sn-Glycero-3-phosphoethanolamine + proton + octadecanoate (n-C18:0)  (cytoplasm)
   Genes: ERR1204048.contigs.RAST.CDS.3137

120. Lysophospholipase L1 (2-acylglycerophosphoethanolamine, n-C18:1), EC 3.1.1.5
   1-Acyl-sn-glycero-3-phosphoethanolamine (n-C18:1) + Water => sn-Glycero-3-phosphoethanolamine + proton + octadecenoate (n-C18:1)  (cytoplasm)
   Genes: ERR1204048.contigs.RAST.CDS.3137

121. Lysophospholipase L1 (2-acylglycerophosphoglycerol, n-C12:0), EC 3.1.1.5
   1-Acyl-sn-glycero-3-phosphoglycerol (n-C12:0) + Water => laurate + Glycerophosphoglycerol + proton  (cytoplasm)
   Genes: ERR1204048.contigs.RAST.CDS.3137

122. Glycerophosphodiester phosphodiesterase (Glycerophosphoglycerol), EC 3.1.4.46
   Glycerophosphoglycerol + Water => Glycerol 3-phosphate + Glycerol + proton  (cytoplasm)
   Genes: ERR1204048.contigs.RAST.CDS.771 or ERR1204048.contigs.RAST.CDS.1588

123. Lysophospholipase L1 (2-acylglycerophosphoglycerol, n-C14:0), EC 3.1.1.5
   1-Acyl-sn-glycero-3-phosphoglycerol (n-C14:0) + Water => Glycerophosphoglycerol + proton + tetradecanoate (n-C14:0)  (cytoplasm)
   Genes: ERR1204048.contigs.RAST.CDS.3137

124. Lysophospholipase L1 (2-acylglycerophosphoglycerol, n-C14:1), EC 3.1.1.5
   1-Acyl-sn-glycero-3-phosphoglycerol (n-C14:1) + Water => Glycerophosphoglycerol + proton + tetradecenoate (n-C14:1)  (cytoplasm)
   Genes: ERR1204048.contigs.RAST.CDS.3137

125. Lysophospholipase L1 (2-acylglycerophosphoglycerol, n-C16:0), EC 3.1.1.5
   1-Acyl-sn-glycero-3-phosphoglycerol (n-C16:0) + Water => Glycerophosphoglycerol + proton + Hexadecanoate (n-C16:0)  (cytoplasm)
   Genes: ERR1204048.contigs.RAST.CDS.3137

126. Lysophospholipase L1 (2-acylglycerophosphoglycerol, n-C16:1), EC 3.1.1.5
   1-Acyl-sn-glycero-3-phosphoglycerol (n-C16:1) + Water => Glycerophosphoglycerol + proton + Hexadecenoate (n-C16:1)  (cytoplasm)
   Genes: ERR1204048.contigs.RAST.CDS.3137

127. Lysophospholipase L1 (2-acylglycerophosphoglycerol, n-C18:0), EC 3.1.1.5
   1-Acyl-sn-glycero-3-phosphoglycerol (n-C18:0) + Water => Glycerophosphoglycerol + proton + octadecanoate (n-C18:0)  (cytoplasm)
   Genes: ERR1204048.contigs.RAST.CDS.3137

128. Lysophospholipase L1 (2-acylglycerophosphoglycerol, n-C18:1), EC 3.1.1.5
   1-Acyl-sn-glycero-3-phosphoglycerol (n-C18:1) + Water => Glycerophosphoglycerol + proton + octadecenoate (n-C18:1)  (cytoplasm)
   Genes: ERR1204048.contigs.RAST.CDS.3137

129. Lysophospholipase L2 (2-acylglycerophosphotidate, n-C12:0), EC 3.1.1.5
   2-dodecanoyl-sn-glycerol 3-phosphate + Water => laurate + Glycerol 3-phosphate + 2 proton  (cytoplasm)
   Genes: ERR1204048.contigs.RAST.CDS.3137

130. Lysophospholipase L2 (2-acylglycerophosphotidate, n-C14:0), EC 3.1.1.5
   2-tetradecanoyl-sn-glycerol 3-phosphate + Water => Glycerol 3-phosphate + 2 proton + tetradecanoate (n-C14:0)  (cytoplasm)
   Genes: ERR1204048.contigs.RAST.CDS.3137

131. Lysophospholipase L2 (2-acylglycerophosphotidate, n-C14:1), EC 3.1.1.5
   2-tetradec-7-enoyl-sn-glycerol 3-phosphate + Water => Glycerol 3-phosphate + 2 proton + tetradecenoate (n-C14:1)  (cytoplasm)
   Genes: ERR1204048.contigs.RAST.CDS.3137

132. Lysophospholipase L2 (2-acylglycerophosphotidate, n-C16:0), EC 3.1.1.5
   2-hexadecanoyl-sn-glycerol 3-phosphate + Water => Glycerol 3-phosphate + 2 proton + Hexadecanoate (n-C16:0)  (cytoplasm)
   Genes: ERR1204048.contigs.RAST.CDS.3137

133. Lysophospholipase L2 (2-acylglycerophosphotidate, n-C16:1), EC 3.1.1.5
   2-hexadec-9-enoyl-sn-glycerol 3-phosphate + Water => Glycerol 3-phosphate + 2 proton + Hexadecenoate (n-C16:1)  (cytoplasm)
   Genes: ERR1204048.contigs.RAST.CDS.3137

134. Lysophospholipase L2 (2-acylglycerophosphotidate, n-C18:0), EC 3.1.1.5
   2-octadecanoyl-sn-glycerol 3-phosphate + Water => Glycerol 3-phosphate + 2 proton + octadecanoate (n-C18:0)  (cytoplasm)
   Genes: ERR1204048.contigs.RAST.CDS.3137

135. Lysophospholipase L2 (2-acylglycerophosphotidate, n-C18:1), EC 3.1.1.5
   2-octadec-11-enoyl-sn-glycerol 3-phosphate + Water => Glycerol 3-phosphate + 2 proton + octadecenoate (n-C18:1)  (cytoplasm)
   Genes: ERR1204048.contigs.RAST.CDS.3137

136. Lysophospholipase L2 (2-acylglycerophosphoethanolamine, n-C12:0), EC 3.1.1.5
   2-Acyl-sn-glycero-3-phosphoethanolamine (n-C12:0) + Water => laurate + sn-Glycero-3-phosphoethanolamine + proton  (cytoplasm)
   Genes: ERR1204048.contigs.RAST.CDS.3137

137. Lysophospholipase L2 (2-acylglycerophosphoethanolamine, n-C14:0), EC 3.1.1.5
   2-Acyl-sn-glycero-3-phosphoethanolamine (n-C14:0) + Water => sn-Glycero-3-phosphoethanolamine + proton + tetradecanoate (n-C14:0)  (cytoplasm)
   Genes: ERR1204048.contigs.RAST.CDS.3137

138. Lysophospholipase L2 (2-acylglycerophosphoethanolamine, n-C14:1), EC 3.1.1.5
   2-Acyl-sn-glycero-3-phosphoethanolamine (n-C14:1) + Water => sn-Glycero-3-phosphoethanolamine + proton + tetradecenoate (n-C14:1)  (cytoplasm)
   Genes: ERR1204048.contigs.RAST.CDS.3137

139. Lysophospholipase L2 (2-acylglycerophosphoethanolamine, n-C16:0), EC 3.1.1.5
   2-Acyl-sn-glycero-3-phosphoethanolamine (n-C16:0) + Water => sn-Glycero-3-phosphoethanolamine + proton + Hexadecanoate (n-C16:0)  (cytoplasm)
   Genes: ERR1204048.contigs.RAST.CDS.3137

140. Lysophospholipase L2 (2-acylglycerophosphoethanolamine, n-C16:1), EC 3.1.1.5
   2-Acyl-sn-glycero-3-phosphoethanolamine (n-C16:1) + Water => sn-Glycero-3-phosphoethanolamine + proton + Hexadecenoate (n-C16:1)  (cytoplasm)
   Genes: ERR1204048.contigs.RAST.CDS.3137

141. Lysophospholipase L2 (2-acylglycerophosphoethanolamine, n-C18:0), EC 3.1.1.5
   2-Acyl-sn-glycero-3-phosphoethanolamine (n-C18:0) + Water => sn-Glycero-3-phosphoethanolamine + proton + octadecanoate (n-C18:0)  (cytoplasm)
   Genes: ERR1204048.contigs.RAST.CDS.3137

142. Lysophospholipase L2 (2-acylglycerophosphoethanolamine, n-C18:1), EC 3.1.1.5
   2-Acyl-sn-glycero-3-phosphoethanolamine (n-C18:1) + Water => sn-Glycero-3-phosphoethanolamine + proton + octadecenoate (n-C18:1)  (cytoplasm)
   Genes: ERR1204048.contigs.RAST.CDS.3137

143. Lysophospholipase L2 (2-acylglycerophosphoglycerol, n-C12:0), EC 3.1.1.5
   2-Acyl-sn-glycero-3-phosphoglycerol (n-C12:0) + Water => laurate + Glycerophosphoglycerol + proton  (cytoplasm)
   Genes: ERR1204048.contigs.RAST.CDS.3137

144. Lysophospholipase L2 (2-acylglycerophosphoglycerol, n-C14:0), EC 3.1.1.5
   2-Acyl-sn-glycero-3-phosphoglycerol (n-C14:0) + Water => Glycerophosphoglycerol + proton + tetradecanoate (n-C14:0)  (cytoplasm)
   Genes: ERR1204048.contigs.RAST.CDS.3137

145. Lysophospholipase L2 (2-acylglycerophosphoglycerol, n-C14:1), EC 3.1.1.5
   2-Acyl-sn-glycero-3-phosphoglycerol (n-C14:1) + Water => Glycerophosphoglycerol + proton + tetradecenoate (n-C14:1)  (cytoplasm)
   Genes: ERR1204048.contigs.RAST.CDS.3137

146. Lysophospholipase L2 (2-acylglycerophosphoglycerol, n-C16:0), EC 3.1.1.5
   2-Acyl-sn-glycero-3-phosphoglycerol (n-C16:0) + Water => Glycerophosphoglycerol + proton + Hexadecanoate (n-C16:0)  (cytoplasm)
   Genes: ERR1204048.contigs.RAST.CDS.3137

147. Lysophospholipase L2 (2-acylglycerophosphoglycerol, n-C16:1), EC 3.1.1.5
   2-Acyl-sn-glycero-3-phosphoglycerol (n-C16:1) + Water => Glycerophosphoglycerol + proton + Hexadecenoate (n-C16:1)  (cytoplasm)
   Genes: ERR1204048.contigs.RAST.CDS.3137

148. Lysophospholipase L2 (2-acylglycerophosphoglycerol, n-C18:0), EC 3.1.1.5
   2-Acyl-sn-glycero-3-phosphoglycerol (n-C18:0) + Water => Glycerophosphoglycerol + proton + octadecanoate (n-C18:0)  (cytoplasm)
   Genes: ERR1204048.contigs.RAST.CDS.3137

149. Lysophospholipase L2 (2-acylglycerophosphoglycerol, n-C18:1), EC 3.1.1.5
   2-Acyl-sn-glycero-3-phosphoglycerol (n-C18:1) + Water => Glycerophosphoglycerol + proton + octadecenoate (n-C18:1)  (cytoplasm)
   Genes: ERR1204048.contigs.RAST.CDS.3137